MapMan bin: Cytoskeleton organisation > microfilament network > actin polymerisation > Arp2/3 actin polymerization initiation complex > component ArpC2
Species: Calamus simplicifolius
Database: MapMan bin assignment (PLAZA 5.0)
Identifier: 20.2.2.1.4
Parent bin: Cytoskeleton organisation > microfilament network > actin polymerisation > Arp2/3 actin polymerization initiation complex

Genes assigned to this bin (4):
CALSI_Maker00045117, CALSI_Maker00045843, CALSI_Maker00051193, CALSI_Maker00051194
